# Cell cycle organisation > cell cycle control > regulation > MuvB/DREAM regulatory complexes > component ALY

Organism: Oryza brachyantha
Source: MapMan bin assignment (PLAZA 5.0)

Genes assigned to this bin (2):
- LOC102710041 (protein ALWAYS EARLY 2)
- OB01G15970

Identifier: 13.1.2.1.1
Parent bin: Cell cycle organisation > cell cycle control > regulation > MuvB/DREAM regulatory complexes
